MapMan bin: Protein modification > phosphorylation > TKL protein kinase superfamily > RLCK-VIII receptor-like protein kinase families > receptor-like protein kinase (RLCK-VIII-sis)
Species: Arabidopsis thaliana
Database: MapMan bin assignment (MapMan store resource 532)
Identifier: 18.4.1.38.2
Parent bin: Protein modification > phosphorylation > TKL protein kinase superfamily > RLCK-VIII receptor-like protein kinase families

Genes assigned to this bin (1):
- NCRK (Protein kinase superfamily protein)
